Valine, leucine and isoleucine degradation - Actinoalloteichus fjordicus
KEGG pathway acad00280
Organism: Actinoalloteichus fjordicus (Prokaryotes > Bacteria > Actinomycetota > Actinoalloteichus)
Derived from the reference map by orthology, which does not show that the pathway is active here.
Class: Metabolism > Amino acid metabolism

[Leucine degradation, leucine => acetoacetate + acetyl-CoA (module M00036, partly present)]
(1) L-Leucine <=> 4-Methyl-2-oxopentanoate. L-Leucine + 2-Oxoglutarate <=> 4-Methyl-2-oxopentanoate + L-Glutamate (R01090, EC 2.6.1.42). Catalysed by branched-chain amino acid aminotransferase: UA74_25040.
(2) 4-Methyl-2-oxopentanoate + Enzyme N6-(lipoyl)lysine => [Dihydrolipoyllysine-residue (2-methylpropanoyl)transferase] S-(3-methylbutanoyl)dihydrolipoyllysine. 4-Methyl-2-oxopentanoate + Thiamin diphosphate <=> 3-Methyl-1-hydroxybutyl-ThPP + CO2 (R07601, EC 1.2.4.4). Catalysed by 2-oxoisovalerate dehydrogenase E1 component subunit alpha: UA74_29915; 2-oxoisovalerate dehydrogenase E1 component subunit beta: UA74_29920; 2-oxoisovalerate dehydrogenase E1 component: UA74_21380. Then: 3-Methyl-1-hydroxybutyl-ThPP + Enzyme N6-(lipoyl)lysine <=> [Dihydrolipoyllysine-residue (2-methylpropanoyl)transferase] S-(3-methylbutanoyl)dihydrolipoyllysine + Thiamin diphosphate (R07602, EC 1.2.4.4). Catalysed by 2-oxoisovalerate dehydrogenase E1 component subunit alpha: UA74_29915; 2-oxoisovalerate dehydrogenase E1 component subunit beta: UA74_29920; 2-oxoisovalerate dehydrogenase E1 component: UA74_21380.
(3) [Dihydrolipoyllysine-residue (2-methylpropanoyl)transferase] S-(3-methylbutanoyl)dihydrolipoyllysine => 3-Methylbutanoyl-CoA + Enzyme N6-(dihydrolipoyl)lysine. 3-Methylbutanoyl-CoA + Enzyme N6-(dihydrolipoyl)lysine <=> CoA + [Dihydrolipoyllysine-residue (2-methylpropanoyl)transferase] S-(3-methylbutanoyl)dihydrolipoyllysine (R04097, EC 2.3.1.168). Catalysed by 2-oxoisovalerate dehydrogenase E2 component (dihydrolipoyl transacylase): UA74_29925.
(4) Enzyme N6-(dihydrolipoyl)lysine => Enzyme N6-(lipoyl)lysine. Enzyme N6-(dihydrolipoyl)lysine + NAD+ <=> Enzyme N6-(lipoyl)lysine + NADH + H+ (R07618, EC 1.8.1.4). Catalysed by dihydrolipoyl dehydrogenase: UA74_06120, UA74_25065.
(5) From the product of step 3: 3-Methylbutanoyl-CoA => 3-Methylcrotonyl-CoA. 3-Methylbutanoyl-CoA + FAD <=> 3-Methylcrotonyl-CoA + FADH2 (R04095, EC 1.3.8.7). Catalysed by acyl-CoA dehydrogenase: UA74_13480.
(6) 3-Methylcrotonyl-CoA => 3-Methylglutaconyl-CoA. ATP + 3-Methylcrotonyl-CoA + HCO3- <=> ADP + Orthophosphate + 3-Methylglutaconyl-CoA (R04138, EC 6.4.1.4). Catalysed by 3-methylcrotonyl-CoA carboxylase alpha subunit: UA74_26165; 3-methylcrotonyl-CoA carboxylase beta subunit: UA74_26170.
(7) 3-Methylglutaconyl-CoA <=> (S)-3-Hydroxy-3-methylglutaryl-CoA. Reaction R02085. No gene is listed for this step.
(8) (S)-3-Hydroxy-3-methylglutaryl-CoA => Acetoacetate. (S)-3-Hydroxy-3-methylglutaryl-CoA <=> Acetyl-CoA + Acetoacetate (R01360, EC 4.1.3.4). Catalysed by hydroxymethylglutaryl-CoA lyase: UA74_26845.

[Propanoyl-CoA metabolism, propanoyl-CoA => succinyl-CoA (module M00741, partly present)]
(1) Propanoyl-CoA => (S)-Methylmalonyl-CoA. ATP + Propanoyl-CoA + HCO3- <=> ADP + Orthophosphate + (S)-Methylmalonyl-CoA (R01859, EC 6.4.1.3). Catalysed by acetyl-CoA/propionyl-CoA/long-chain acyl-CoA carboxylase, biotin carboxylase, biotin carboxyl carrier protein: UA74_26940; propionyl-CoA/long-chain acyl-CoA carboxylase carboxyl transferase subunit: UA74_26865; acyl-CoA carboxylase epsilon subunit: UA74_26870.
(2) (S)-Methylmalonyl-CoA <=> (R)-Methylmalonyl-CoA. (R)-Methylmalonyl-CoA <=> (S)-Methylmalonyl-CoA (R02765, EC 5.1.99.1). Catalysed by methylmalonyl-CoA/ethylmalonyl-CoA epimerase: UA74_07185.
(3) (R)-Methylmalonyl-CoA <=> Succinyl-CoA (R00833, EC 5.4.99.2). Catalysed by methylmalonyl-CoA mutase, N-terminal domain: UA74_27205.

[Further reactions]
- 3-Methyl-2-oxobutanoic acid + Thiamin diphosphate => 2-Methyl-1-hydroxypropyl-ThPP. 3-Methyl-2-oxobutanoic acid + Thiamin diphosphate <=> 2-Methyl-1-hydroxypropyl-ThPP + CO2 (R07599, EC 1.2.4.4). Catalysed by 2-oxoisovalerate dehydrogenase E1 component subunit alpha: UA74_29915; 2-oxoisovalerate dehydrogenase E1 component subunit beta: UA74_29920; 2-oxoisovalerate dehydrogenase E1 component: UA74_21380.
- 2-Methyl-1-hydroxypropyl-ThPP + Enzyme N6-(lipoyl)lysine <=> [Dihydrolipoyllysine-residue (2-methylpropanoyl)transferase] S-(2-methylpropanoyl)dihydrolipoyllysine + Thiamin diphosphate (R07600, EC 1.2.4.4). Catalysed by 2-oxoisovalerate dehydrogenase E1 component subunit alpha: UA74_29915; 2-oxoisovalerate dehydrogenase E1 component subunit beta: UA74_29920; 2-oxoisovalerate dehydrogenase E1 component: UA74_21380.
- (S)-3-Methyl-2-oxopentanoic acid + Thiamin diphosphate => 2-Methyl-1-hydroxybutyl-ThPP. (S)-3-Methyl-2-oxopentanoic acid + Thiamin diphosphate <=> 2-Methyl-1-hydroxybutyl-ThPP + CO2 (R07603, EC 1.2.4.4). Catalysed by 2-oxoisovalerate dehydrogenase E1 component subunit alpha: UA74_29915; 2-oxoisovalerate dehydrogenase E1 component subunit beta: UA74_29920; 2-oxoisovalerate dehydrogenase E1 component: UA74_21380.
- Enzyme N6-(lipoyl)lysine + 2-Methyl-1-hydroxybutyl-ThPP => [Dihydrolipoyllysine-residue (2-methylpropanoyl)transferase] S-(2-methylbutanoyl)dihydrolipoyllysine + Thiamin diphosphate. 2-Methyl-1-hydroxybutyl-ThPP + Enzyme N6-(lipoyl)lysine <=> [Dihydrolipoyllysine-residue (2-methylpropanoyl)transferase] S-(2-methylbutanoyl)dihydrolipoyllysine + Thiamin diphosphate (R07604, EC 1.2.4.4). Catalysed by 2-oxoisovalerate dehydrogenase E1 component subunit alpha: UA74_29915; 2-oxoisovalerate dehydrogenase E1 component subunit beta: UA74_29920; 2-oxoisovalerate dehydrogenase E1 component: UA74_21380.
- [Dihydrolipoyllysine-residue (2-methylpropanoyl)transferase] S-(2-methylbutanoyl)dihydrolipoyllysine => (S)-2-Methylbutanoyl-CoA + Enzyme N6-(dihydrolipoyl)lysine. (S)-2-Methylbutanoyl-CoA + Enzyme N6-(dihydrolipoyl)lysine <=> CoA + [Dihydrolipoyllysine-residue (2-methylpropanoyl)transferase] S-(2-methylbutanoyl)dihydrolipoyllysine (R03174, EC 2.3.1.168). Catalysed by 2-oxoisovalerate dehydrogenase E2 component (dihydrolipoyl transacylase): UA74_29925.
- (S)-2-Methylbutanoyl-CoA => 2-Methylbut-2-enoyl-CoA. (S)-2-Methylbutanoyl-CoA + Acceptor <=> 2-Methylbut-2-enoyl-CoA + Reduced acceptor (R03172, EC 1.3.8.5, 1.3.8.7). Catalysed by acyl-CoA dehydrogenase: UA74_13480; short-chain 2-methylacyl-CoA dehydrogenase: UA74_26160.
- 2-Methylbut-2-enoyl-CoA => (2S,3S)-3-Hydroxy-2-methylbutanoyl-CoA. (2S,3S)-3-Hydroxy-2-methylbutanoyl-CoA <=> 2-Methylbut-2-enoyl-CoA + H2O (R04204, EC 4.2.1.17). Catalysed by enoyl-CoA hydratase: UA74_06365.
- 2-Methylacetoacetyl-CoA => Propanoyl-CoA + Acetyl-CoA. Propanoyl-CoA + Acetyl-CoA <=> CoA + 2-Methylacetoacetyl-CoA (R00927, EC 2.3.1.16). Catalysed by acetyl-CoA acyltransferase: UA74_11700, UA74_23745.
- Acetyl-CoA <=> Acetoacetyl-CoA. 2 Acetyl-CoA <=> CoA + Acetoacetyl-CoA (R00238, EC 2.3.1.16, 2.3.1.9). Catalysed by acetyl-CoA C-acetyltransferase: UA74_03840, UA74_07195; acetyl-CoA acyltransferase: UA74_11700, UA74_23745.
- [Dihydrolipoyllysine-residue (2-methylpropanoyl)transferase] S-(2-methylpropanoyl)dihydrolipoyllysine => 2-Methylpropanoyl-CoA + Enzyme N6-(dihydrolipoyl)lysine. 2-Methylpropanoyl-CoA + Enzyme N6-(dihydrolipoyl)lysine <=> CoA + [Dihydrolipoyllysine-residue (2-methylpropanoyl)transferase] S-(2-methylpropanoyl)dihydrolipoyllysine (R02662, EC 2.3.1.168). Catalysed by 2-oxoisovalerate dehydrogenase E2 component (dihydrolipoyl transacylase): UA74_29925.
- 2-Methylpropanoyl-CoA => 2-Methylprop-2-enoyl-CoA. 2-Methylpropanoyl-CoA + Acceptor <=> 2-Methylprop-2-enoyl-CoA + Reduced acceptor (R02661, EC 1.3.8.5, 1.3.8.7). Catalysed by acyl-CoA dehydrogenase: UA74_13480; short-chain 2-methylacyl-CoA dehydrogenase: UA74_26160.
- 2-Methylprop-2-enoyl-CoA => (S)-3-Hydroxyisobutyryl-CoA. 2-Methylprop-2-enoyl-CoA + H2O <=> (S)-3-Hydroxyisobutyryl-CoA (R04224, EC 4.2.1.17). Catalysed by enoyl-CoA hydratase: UA74_06365.
- (S)-Methylmalonate semialdehyde => Methylmalonate. (S)-Methylmalonate semialdehyde + NAD+ + H2O <=> Methylmalonate + NADH + H+ (R03869, EC 1.2.1.3). Catalysed by aldehyde dehydrogenase (NAD+): UA74_07955, UA74_13565, UA74_14380, UA74_27400.
- 3-Methylcrotonyl-CoA <=> 3-Hydroxyisovaleryl-CoA. 3-Hydroxyisovaleryl-CoA <=> 3-Methylcrotonyl-CoA + H2O (R04137, EC 4.2.1.17). Catalysed by enoyl-CoA hydratase: UA74_06365.
- Acetoacetate => Acetoacetyl-CoA. ATP + Acetoacetate + CoA <=> AMP + Diphosphate + Acetoacetyl-CoA (R01357, EC 6.2.1.16). Catalysed by acetoacetyl-CoA synthetase: UA74_00810.
- L-Valine <=> 3-Methyl-2-oxobutanoic acid. L-Valine + 2-Oxoglutarate <=> 3-Methyl-2-oxobutanoic acid + L-Glutamate (R01214, EC 2.6.1.42). Catalysed by branched-chain amino acid aminotransferase: UA74_25040.
- L-Isoleucine <=> (S)-3-Methyl-2-oxopentanoic acid. L-Isoleucine + 2-Oxoglutarate <=> (S)-3-Methyl-2-oxopentanoic acid + L-Glutamate (R02199, EC 2.6.1.42). Catalysed by branched-chain amino acid aminotransferase: UA74_25040.
